CTP biosynthesis via de novo pathway in Haloplanus salinarum

Class: Pyrimidine metabolism. Proteins placed by automatic annotation (unreviewed entries).

Sub-pathway: UDP from UMP (UMPK route)
Step 1 of 1: UMP kinase (EC 2.7.4.22). Genes: pyrH (EI982_10460, A0A6B9F411)
  UMP + ATP = UDP + ADP [RHEA:24400]

Sub-pathway: CTP from UDP
Step 2 of 2: CTP synthase (glutamine hydrolyzing) (EC 6.3.4.2). Genes: pyrG (EI982_14835, A0A6B9F631)
  UTP + L-glutamine + ATP + H2O = CTP + L-glutamate + ADP + phosphate + 2 H(+) [RHEA:26426]
  L-glutamine + H2O = L-glutamate + NH4(+) [RHEA:15889]
  UTP + NH4(+) + ATP = CTP + ADP + phosphate + 2 H(+) [RHEA:16597]
